Tricarboxylic acid cycle in Paracoccus litorisediminis

Class: Carbohydrate metabolism. Proteins placed by automatic annotation (unreviewed entries).

Sub-pathway: isocitrate from oxaloacetate
Step 1 of 2: citrate synthase (unknown stereospecificity) (EC 2.3.3.16); citrate (Si)-synthase (EC 2.3.3.1). Genes: gltA (GL300_25450, A0A844HRR8)
  oxaloacetate + acetyl-CoA + H2O = citrate + CoA + H(+) [RHEA:16845]
Step 2 of 2: aconitate hydratase (EC 4.2.1.3); 2-methylisocitrate dehydratase (EC 4.2.1.99). Genes: acnA (GL300_10715, A0A844HPR2)
  citrate = D-threo-isocitrate [RHEA:10336]
  (2S,3R)-3-hydroxybutane-1,2,3-tricarboxylate = 2-methyl-cis-aconitate + H2O [RHEA:17941]

Sub-pathway: succinate from succinyl-CoA (ligase route)
Step 1 of 1: succinate--CoA ligase (ADP-forming) (EC 6.2.1.5); succinate--CoA ligase (GDP-forming) (EC 6.2.1.4). Genes: sucD (GL300_04130, A0A844HFM5)
  succinate + ATP + CoA = succinyl-CoA + ADP + phosphate [RHEA:17661]
  GTP + succinate + CoA = succinyl-CoA + GDP + phosphate [RHEA:22120]
Step 1 of 1: succinate--CoA ligase (ADP-forming) (EC 6.2.1.5); succinate--CoA ligase (GDP-forming) (EC 6.2.1.4); malate--CoA ligase (EC 6.2.1.9). Genes: sucC (GL300_04125, A0A844HJJ9)
  succinate + ATP + CoA = succinyl-CoA + ADP + phosphate [RHEA:17661]
  GTP + succinate + CoA = succinyl-CoA + GDP + phosphate [RHEA:22120]
  (S)-malate + ATP + CoA = (S)-malyl-CoA + ADP + phosphate [RHEA:26193]

Sub-pathway: fumarate from succinate (eukaryal route)
Step 1 of 1: succinate dehydrogenase (EC 1.3.5.1). Genes: sdhB (GL300_04070, A0A844HIV2), GL300_04085 (A0A844HJ53)
  a quinone + succinate = fumarate + a quinol [RHEA:40523]

Sub-pathway: (S)-malate from fumarate
Step 1 of 1: fumarate hydratase (EC 4.2.1.2). Genes: fumC (GL300_11060, A0A844HL06)
  (S)-malate = fumarate + H2O [RHEA:12460]
